# mRNA surveillance pathway - Mycosarcoma maydis
KEGG pathway uma03015
Organism: Mycosarcoma maydis (Eukaryotes > Fungi > Basidiomycetes > Ustilaginomycetes)
Projected from a reference pathway through KEGG orthologs, so not all of it need apply to this organism.
Only part of this genome's gene assignments is listed here.
Class: Genetic Information Processing > Translation

Interactions and regulation (reference wiring, genes placed by orthology):
UMAG_06211 [NCBP1] binds UMAG_12284 [NCBP2] and UMAG_11428 [UPF1].
UMAG_05429 [CPSF4] binds the complex of UMAG_12194 [WDR82] + UMAG_03080 [PPP1C]/UMAG_04827 [PPP1C] + UMAG_10662 [SSU72].
UMAG_04346 [SYMPK] binds UMAG_02055 [CSTF3].
UMAG_02420 [MSI] binds UMAG_03494 [PABPC]/UMAG_10836 [PABPC].
UMAG_04192 [ETF1] binds UMAG_11428 [UPF1].

Genes:
UMAG_06491: hypothetical protein [K00565; EC 2.1.1.56]
UMAG_04192: putative translation termination factor eRF1 [K03265]
UMAG_11525: phosphoprotein phosphatase 2A catalytic subunit PPH22 [K04382; EC 3.1.3.16]
UMAG_04346: hypothetical protein [K06100]
UMAG_03080: putative type 1 serine/threonine-protein phosphatase catalytic subunit GLC7 [K06269; EC 3.1.3.16]
UMAG_04827: putative protein serine/threonine phosphatase [K06269; EC 3.1.3.16]
UMAG_11769: putative ATP-dependent RNA helicase SUB2 [K12812; EC 5.6.2.7]
UMAG_10902: hypothetical protein [K12876]
UMAG_05829: putative mago nashi protein, exon junction complex [K12877]
UMAG_10793: hypothetical protein [K12881]
UMAG_11511: hypothetical protein [K12881]
UMAG_06211: hypothetical protein [K12882]
UMAG_12284: putative nuclear cap binding protein subunit 2 [K12883]
UMAG_06129: putative ATP-dependent RNA helicase [K13025; EC 5.6.2.7]
UMAG_03494: mRNA polyadenylate-binding protein PAB1 [K13126]
UMAG_10836: protein mediates microtubule-dependent mRNA transport [K13126]
UMAG_12176: hypothetical protein [K13171]
UMAG_04799: hypothetical protein [K14294]
UMAG_11428: putative nonsense-mediated mRNA decay protein, ATP-dependent RNA helicase [K14326; EC 5.6.2.5, 5.6.2.3]
UMAG_05991: putative poly(A) polymerase [K14376; EC 2.7.7.19]
UMAG_03070: hypothetical protein [K14399; EC 2.7.1.78]
UMAG_05429: hypothetical protein [K14404]
UMAG_02055: hypothetical protein [K14408]
UMAG_02420: hypothetical protein [K14411]
UMAG_12194: hypothetical protein [K14962]
UMAG_10662: putative nuclear zinc-finger motif containing protein [K15544; EC 3.1.3.16]
UMAG_03765: putative ATP-dependent RNA helicase DBP5 [K18655; EC 5.6.2.7]
